Lysine biosynthesis in Paraburkholderia fungorum
Subsystem of Paraburkholderia_fungorum_MAG_04_testmultiplegenomes (TheMEMOLab/SalmonMicrobialGenomeAtlas_SMGA), a genome-scale metabolic model of Paraburkholderia fungorum. It holds 13 reactions and 21 genes.
The model file names no subsystems; reactions are grouped by the subsystem or pathway that their identifiers have in BiGG, VMH, KEGG or MetaCyc, so a group may be only a fragment of its pathway.

- 2-Oxoglutarate + L 2 Aminoadipate ⇌ L-Glutamate + 2 Oxoadipate in the cytosol. L 2 aminoadipate 2 oxoglutarate aminotransferase (EC 2.6.1.39), encoded by Paraburkholderia_fungorum_MAG_04__testmultiplegenomes.RAST.CDS.6255.
- 2-Oxoglutarate + N-Succinyl-LL-2,6-diaminoheptanedioate ⇌ L-Glutamate + N-Succinyl-2-L-amino-6-oxoheptanedioate in the cytosol. N Succinyl L 2 6 diaminoheptanedioate 2 oxoglutarate amino transferase (EC 2.6.1.17), encoded by Paraburkholderia_fungorum_MAG_04__testmultiplegenomes.RAST.CDS.7521.
- H2O + N-Succinyl-LL-2,6-diaminoheptanedioate ⇌ Succinate + LL-2,6-Diaminoheptanedioate in the cytosol. N Succinyl LL 2 6 diaminoheptanedioate amidohydrolase (EC 3.5.1.18), encoded by Paraburkholderia_fungorum_MAG_04__testmultiplegenomes.RAST.CDS.8192 or Paraburkholderia_fungorum_MAG_04__testmultiplegenomes.RAST.CDS.7518.
- LL-2,6-Diaminoheptanedioate ⇌ 26dap_M in the cytosol. LL 2 6 Diaminoheptanedioate 2 epimerase (EC 5.1.1.7), encoded by Paraburkholderia_fungorum_MAG_04__testmultiplegenomes.RAST.CDS.354.
- H+ + 26dap_M → CO2 + L-Lysine in the cytosol. meso 2 6 diaminoheptanedioate carboxy lyase L lysine forming (EC 4.1.1.20), encoded by Paraburkholderia_fungorum_MAG_04__testmultiplegenomes.RAST.CDS.8318 or Paraburkholderia_fungorum_MAG_04__testmultiplegenomes.RAST.CDS.4245 or Paraburkholderia_fungorum_MAG_04__testmultiplegenomes.RAST.CDS.1985 or Paraburkholderia_fungorum_MAG_04__testmultiplegenomes.RAST.CDS.7007.
- ATP + 26dap_M + UDP-N-acetylmuramoyl-L-alanyl-D-glutamate → H+ + ADP + Phosphate + UDP-N-acetylmuramoyl-L-alanyl-D-gamma-glutamyl-meso-2,6-diaminopimelate in the cytosol. UDP N acetylmuramoyl L alanyl D glutamate L meso 2 6 diaminoheptanedioate gamma ligase ADP forming (EC 6.3.2.13), encoded by Paraburkholderia_fungorum_MAG_04__testmultiplegenomes.RAST.CDS.553.
- ATP + D-Alanyl-D-alanine + UDP-N-acetylmuramoyl-L-alanyl-D-gamma-glutamyl-meso-2,6-diaminopimelate → H+ + ADP + Phosphate + UDP-N-acetylmuramoyl-L-alanyl-D-glutamyl-meso-2,6-diaminopimeloyl-D-alanyl-D-alanine in the cytosol. UDP N acetylmuramoyl L alanyl D glutamyl meso 2 6 diaminoheptanedioate D alanyl D alanine ligaseADP forming (EC 6.3.2.10, 6.3.2.15), encoded by Paraburkholderia_fungorum_MAG_04__testmultiplegenomes.RAST.CDS.554.
- l2a6o → H2O + H+ + 2,3,4,5-Tetrahydrodipicolinate in the cytosol. R04336 (EC 3.5.99.-), encoded by unknown gene.
- NADP+ + 2,3,4,5-Tetrahydrodipicolinate ⇌ H+ + NADPH + 2,3-Dihydrodipicolinate in the cytosol. 2 3 4 5 Tetrahydrodipicolinate NADP plus oxidoreductase (EC 1.3.1.26), encoded by Paraburkholderia_fungorum_MAG_04__testmultiplegenomes.RAST.CDS.6002.
- H2O + NAD+ + 2,3,4,5-Tetrahydrodipicolinate ⇌ H+ + NADH + 2,3-Dihydrodipicolinate in the cytosol. 2 3 4 5 tetrahydrodipicolinate NAD plus 4 oxidoreductase (EC 1.17.1.8), encoded by Paraburkholderia_fungorum_MAG_04__testmultiplegenomes.RAST.CDS.6002.
- H2O + NADP+ + 2,3,4,5-Tetrahydrodipicolinate ⇌ H+ + NADPH + 2,3-Dihydrodipicolinate in the cytosol. 2 3 4 5 tetrahydrodipicolinate NADP plus 4 oxidoreductase, encoded by Paraburkholderia_fungorum_MAG_04__testmultiplegenomes.RAST.CDS.6002.
- Pyruvate + L-Aspartate 4-semialdehyde ⇌ H2O + H+ + 2,3-Dihydrodipicolinate in the cytosol. L aspartate 4 semialdehyde hydro lyase adding pyruvate and cyclizing 2S 4S 4 hydroxy 2 3 4 5 tetrahydrodipicolinate forming (EC 4.3.3.7), encoded by (Paraburkholderia_fungorum_MAG_04__testmultiplegenomes.RAST.CDS.8926 or Paraburkholderia_fungorum_MAG_04__testmultiplegenomes.RAST.CDS.2113) or Paraburkholderia_fungorum_MAG_04__testmultiplegenomes.RAST.CDS.1343 or (Paraburkholderia_fungorum_MAG_04__testmultiplegenomes.RAST.CDS.8887 or Paraburkholderia_fungorum_MAG_04__testmultiplegenomes.RAST.CDS.756 or Paraburkholderia_fungorum_MAG_04__testmultiplegenomes.RAST.CDS.6574 or Paraburkholderia_fungorum_MAG_04__testmultiplegenomes.RAST.CDS.8380) or Paraburkholderia_fungorum_MAG_04__testmultiplegenomes.RAST.CDS.9428.
- H2O + Succinyl-CoA + 2,3,4,5-Tetrahydrodipicolinate → CoA + N-Succinyl-2-L-amino-6-oxoheptanedioate in the cytosol. Succinyl CoA 2 3 4 5 tetrahydropyridine 2 6 dicarboxylate N succinyltransferase (EC 2.3.1.117), encoded by Paraburkholderia_fungorum_MAG_04__testmultiplegenomes.RAST.CDS.7520.